# Chromatin organisation > post-translational histone modification > histone lysine methylation > JmjC group histone demethylase activities

Organism: Coffea canephora
Source: MapMan bin assignment (PLAZA 5.0)

Chromatin organisation > post-translational histone modification > histone lysine methylation > JmjC group histone demethylase activities > histone demethylase (KDM3) (9):
Cc00_g07370, Cc00_g11530, Cc02_g01520, Cc02_g01530, Cc02_g12300, Cc07_g12520, Cc07_g12540, Cc07_g20150, Cc09_g01320

Chromatin organisation > post-translational histone modification > histone lysine methylation > JmjC group histone demethylase activities > histone demethylase (KDM5) (1):
Cc08_g14660

Chromatin organisation > post-translational histone modification > histone lysine methylation > JmjC group histone demethylase activities > histone demethylase (JMJD6) (2):
- Cc06_g06990
- Cc10_g06810

Chromatin organisation > post-translational histone modification > histone lysine methylation > JmjC group histone demethylase activities > histone demethylase (PKDM7) (2):
Cc01_g18230 Cc02_g08870

Chromatin organisation > post-translational histone modification > histone lysine methylation > JmjC group histone demethylase activities > histone demethylase (PKDM8) (2):
Cc02_g00230, Cc08_g03300

Chromatin organisation > post-translational histone modification > histone lysine methylation > JmjC group histone demethylase activities > histone demethylase (PKDM9) (2):
Cc02_g11210, Cc04_g10620

Chromatin organisation > post-translational histone modification > histone lysine methylation > JmjC group histone demethylase activities > histone demethylase (PKDM11) (1):
- Cc04_g12530

Chromatin organisation > post-translational histone modification > histone lysine methylation > JmjC group histone demethylase activities > histone demethylase (PKDM12) (1):
Cc01_g04260

Identifier: 12.3.3.8
Parent bin: Chromatin organisation > post-translational histone modification > histone lysine methylation
Child terms with annotated genes: Chromatin organisation > post-translational histone modification > histone lysine methylation > JmjC group histone demethylase activities > histone demethylase (KDM3) (9); Chromatin organisation > post-translational histone modification > histone lysine methylation > JmjC group histone demethylase activities > histone demethylase (KDM5) (1); Chromatin organisation > post-translational histone modification > histone lysine methylation > JmjC group histone demethylase activities > histone demethylase (JMJD6) (2); Chromatin organisation > post-translational histone modification > histone lysine methylation > JmjC group histone demethylase activities > histone demethylase (PKDM7) (2); Chromatin organisation > post-translational histone modification > histone lysine methylation > JmjC group histone demethylase activities > histone demethylase (PKDM8) (2); Chromatin organisation > post-translational histone modification > histone lysine methylation > JmjC group histone demethylase activities > histone demethylase (PKDM9) (2); Chromatin organisation > post-translational histone modification > histone lysine methylation > JmjC group histone demethylase activities > histone demethylase (PKDM11) (1); Chromatin organisation > post-translational histone modification > histone lysine methylation > JmjC group histone demethylase activities > histone demethylase (PKDM12) (1)
